selenate reduction

Organism: Zea mays P39
Source: MaizeGDB_E2P2_P39 E2P2 pathway table (computationally predicted pathway/genome database)

Identifier: PWY-6932
Synonyms: selenium metabolism; selenium assimilation
Pathway class: Selenium Metabolism
Linked pathways: hydrogen sulfide -> L-cysteine biosynthesis I
Evidence in the reference record: computational

Summary (from the reference record of this pathway):
General Background Selenium is an essential micronutrient for animals and humans but has not yet been proven to be an essential micronutrient for land plants [PMID 11683552, 16307305]. There is evidence, however, of Chlamydomonas proteins that contains a selenocysteine residue suggesting that algal species might also require Se0 [PMID 17105189, 12110581]. The health requirement of Se0 for humans and animals can be met by crops and forage plants that contain selenocompounds. Helianthus annuus among the oilseed crops was shown to be a good source for this micronutrient [PMID 15012198]. Despite its importance as a micronutrient, higher concentrations of Se0 are toxic to humans, other animals, and plants largely because transporters and enzymes involved in sulfur and sulfo-compound metabolism can often erroneously substitute Se0 for sulfur and can misincorporate seleno-amino acids into proteins [PMID 21913064, 12753978, 16661781]. In general, plants take up both selenate and selenite from soil. A series of reduction steps converts selenate to selenide / hydrogen selenide and this is assimilated into the seleno-amino acids selenocysteine and selenomethionine [PMID 19309459]. About This Pathway In many plant species the metabolism of selenium appears to mirror the metabolism of sulfur and often uses the same enzymes. Therefore, although this pathway has not been completely elucidated in plants, it has been built based on the comparable reductive sulfur assimilation pathway found in plants [PMID 16307305]. As in the sulfur reduction pathway, the ATP sulfurylase enzyme appears to catalyze the first step in selenium reduction. This claim is supported by the finding that overexpression of an Arabiopsis ATP sulfurylase promotes selenate reduction [PMID 9880353, 15941393]. The second step in the pathway is still being investigated. There is evidence for non-enzymatic conversion of adenosine 5'-phosphoselenate to selenite in vitro [PMID 328009], but selenite reductase activity has been observed in planta and has been measured in a number of selenium hyperaccumulators [PMID 15941393]. The latter part of the pathway is believed to differ from the parallel sulfur pathway. To date, there is no evidence that a sulfite reductase enzyme is needed to catalyze the transformation of selenite to hydrogen selenide in plants. Rather, evidence collected using pea chloroplasts suggests that this reaction can proceed non-enzymatically and uses both glutathione and NADPH as reducing agents. Expected intermediates are glutathioselenol and glutathioselenol. Analyses of the overall reduction of selenate to organic selenium suggest that the first step of selenate reduction is rate-limiting [PMID 9701603]. This pathway is believed to occur in the choloroplast [PMID 12753978].

Steps:
1. selenate + ATP + 2 H+ => adenosine 5'-phosphoselenate + diphosphate (EC 2.7.7.4; RXN-12720)
   enzyme: sulfate adenylyltransferase, encoded by Zm00040ab060340, Zm00040ab093970, Zm00040ab229580
2. adenosine 5'-phosphoselenate + 2 glutathione => selenite + AMP + glutathione disulfide + 3 H+ (EC 1.8.4.9; RXN-12721)
   enzyme: adenylyl-sulfate reductase (glutathione), encoded by Zm00040ab113010, Zm00040ab343420
3. selenite + 4 glutathione + 2 H+ => selenodiglutathione + glutathione disulfide + 3 H2O (RXN-12864; spontaneous)
4. selenodiglutathione + NADPH + H+ => glutathioselenol + glutathione + NADP+ (EC 1.8.1; RXN-12865)
   no enzyme is linked to this step in the database
5. glutathioselenol + NADPH + H+ => hydrogen selenide + glutathione + NADP+ (EC 1.8.1; RXN-12867)
   no enzyme is linked to this step in the database

Genes (5): Zm00040ab060340, Zm00040ab093970, Zm00040ab229580, Zm00040ab113010, Zm00040ab343420
